Organism: Schrenkiella parvula
Source: MapMan bin assignment (PLAZA 5.0)

Subgroup 1 (1):
Sp1g18620

Subgroup 2 (2):
Sp1g24370, Sp4g16070

Subgroup 3 (2):
Sp1g18660 Sp2g24390

Subgroup 4 (3):
Sp1g28410, Sp4g17550, Sp7g15290

Subgroup 5 (1):
Sp6g30960

Subgroup 6 (1):
Sp1g22320

MapMan bin: RNA processing > pre-mRNA splicing > spliceosome assembly and disassembly > RNA helicase activities
Identifier: 16.2.7.1
Parent bin: RNA processing > pre-mRNA splicing > spliceosome assembly and disassembly
Child terms with annotated genes: RNA processing > pre-mRNA splicing > spliceosome assembly and disassembly > RNA helicase activities > RNA helicase (Prp5) (1); RNA processing > pre-mRNA splicing > spliceosome assembly and disassembly > RNA helicase activities > RNA helicase (Prp28) (2); RNA processing > pre-mRNA splicing > spliceosome assembly and disassembly > RNA helicase activities > RNA helicase (Brr2) (2); RNA processing > pre-mRNA splicing > spliceosome assembly and disassembly > RNA helicase activities > RNA helicase (Prp2) (3); RNA processing > pre-mRNA splicing > spliceosome assembly and disassembly > RNA helicase activities > RNA helicase (Prp16) (1); RNA processing > pre-mRNA splicing > spliceosome assembly and disassembly > RNA helicase activities > RNA helicase (Prp22) (1)
